Chorismate biosynthesis in Veillonella tobetsuensis

Class: Metabolic intermediate biosynthesis. Proteins placed by automatic annotation (unreviewed entries).

Sub-pathway: chorismate from D-erythrose 4-phosphate and phosphoenolpyruvate
Step 2 of 7: 3-dehydroquinate synthase (EC 4.2.3.4). Genes: aroB (PAGU1579_13550, A0A480B8B8)
  7-phospho-2-dehydro-3-deoxy-D-arabino-heptonate = 3-dehydroquinate + phosphate [RHEA:21968]
Step 3 of 7: 3-dehydroquinate dehydratase (EC 4.2.1.10). Genes: aroD (PAGU1579_12020, A0A480B752)
  3-dehydroquinate = 3-dehydroshikimate + H2O [RHEA:21096]
Step 5 of 7: shikimate kinase (EC 2.7.1.71). Genes: aroK (PAGU1579_09180, A0A480B4Z0), aroK (PAGU1579_13510, A0A480B9X9), aroK (PAGU1579_16960, A0A480BCX0)
  shikimate + ATP = 3-phosphoshikimate + ADP + H(+) [RHEA:13121]
Step 6 of 7: 3-phosphoshikimate 1-carboxyvinyltransferase (EC 2.5.1.19). Genes: aroA (PAGU1579_13540, A0A480BCG0)
  3-phosphoshikimate + phosphoenolpyruvate = 5-O-(1-carboxyvinyl)-3-phosphoshikimate + phosphate [RHEA:21256]
Step 7 of 7: chorismate synthase (EC 4.2.3.5). Genes: aroC (PAGU1579_13530, A0A480B889)
  5-O-(1-carboxyvinyl)-3-phosphoshikimate = chorismate + phosphate [RHEA:21020]
